Organism: Pedobacter frigidisoli. Proteins placed by automatic annotation (unreviewed entries).

Member: gamma-glutamyltransferase (EC 2.3.2.2); glutathione gamma-glutamate hydrolase (EC 3.4.19.13). Genes: ggt (EZ449_00115, A0A4R0P900)
  an N-terminal (5-L-glutamyl)-[peptide] + an alpha-amino acid = 5-L-glutamyl amino acid + an N-terminal L-alpha-aminoacyl-[peptide] [RHEA:23904]
  glutathione + H2O = L-cysteinylglycine + L-glutamate [RHEA:28807]
  an S-substituted glutathione + H2O = an S-substituted L-cysteinylglycine + L-glutamate [RHEA:59468]

Pathway: glutathione metabolism (sulfur metabolism) in Pedobacter frigidisoli.
